Organism: Solanum tuberosum
Source: MapMan bin assignment (Mercator4 v7, UniTato)

Genes assigned to this bin (1):
- Soltu.DM.01G043180

MapMan bin: Amino acid metabolism > pyruvate group amino acid biosynthesis > pyruvate-derived amino acids > leucine biosynthesis > 2-isopropylmalate synthase activity > substrate adaptor of SCF E3 ubiquitin ligase
Identifier: 4.3.2.5.1.2
Parent bin: Amino acid metabolism > pyruvate group amino acid biosynthesis > pyruvate-derived amino acids > leucine biosynthesis > 2-isopropylmalate synthase activity
